A KEGG organism pathway
Organism: Fusarium oxysporum (Eukaryotes > Fungi > Ascomycetes > Sordariomycetes)
Projected from a reference pathway through KEGG orthologs, so not all of it need apply to this organism.

## Reaction sequence 1 (genes listed for only part of it)
1) Keratan sulfate => (Gal)2 (GlcNAc)2 (S)3. Reaction R07805. No gene is listed for this step.
2) (Gal)2 (GlcNAc)2 (S)3 => (Gal)2 (GlcNAc)2 (S)2. Reaction R07806. No gene is listed for this step.
3) (Gal)2 (GlcNAc)2 (S)2 => (Gal)1 (GlcNAc)2 (S)2. Reaction R07807. No gene is listed for this step.
4) (Gal)1 (GlcNAc)2 (S)2 => (Gal)1 (GlcNAc)2 (S)1. G13073 + H2O <=> G13074 + Sulfate (R07808, EC 3.1.6.14). Catalysed by N-acetylglucosamine-6-sulfatase: FOXG_13747.
5) (Gal)1 (GlcNAc)2 (S)1 => (Gal)1 (GlcNAc)1 (S)1. G13074 + H2O <=> G01391 + N-Acetyl-D-glucosamine (R07809, EC 3.2.1.52). Catalysed by hexosaminidase: FOXG_00102, FOXG_10867, FOXG_12895, FOXG_17226.
Alternative to steps 4-5: (Gal)1 (GlcNAc)2 (S)2 => (Gal)1 (GlcNAc)1 (S)1. G13073 + H2O <=> G01391 + N-Acetyl-D-glucosamine 6-sulfate (R07810, EC 3.2.1.52). Catalysed by hexosaminidase: FOXG_00102, FOXG_10867, FOXG_12895, FOXG_17226.

## Further reactions
(GlcA)2 (GlcN)1 (GlcNAc)1 (S)3 => (GlcA)2 (GlcN)1 (GlcNAc)1 (S)2. G13036 + H2O <=> G13037 + Sulfate (R07814, EC 3.10.1.1). Catalysed by N-sulfoglucosamine sulfohydrolase: FOXG_02508.
(GlcA)2 (GlcNAc)1 (S)1 => (GlcA)1 (GlcNAc)1 (S)1. G13040 + H2O <=> G09660 + D-Glucuronate (R07818, EC 3.2.1.31). Catalysed by beta-glucuronidase: FOXG_17553.
(GlcA)1 (GlcNAc)1 (S)1 => (GlcA)1 (GlcNAc)1. G09660 + H2O <=> G02632 + Sulfate (R07819, EC 3.1.6.14). Catalysed by N-acetylglucosamine-6-sulfatase: FOXG_13747.
(GlcA)2 (GlcNAc)2 => (GlcA)1 (GlcNAc)2. G00526 + H2O <=> G00711 + D-Glucuronate (R10830, EC 3.2.1.31). Catalysed by beta-glucuronidase: FOXG_17553.
(GlcA)1 (GlcNAc)2 <=> (GlcA)1 (GlcNAc)1. G00711 + H2O <=> G10008 + N-Acetyl-D-glucosamine (R10831, EC 3.2.1.52). Catalysed by beta-N-acetylhexosaminidase: FOXG_03198.

This pathway is Glycosaminoglycan degradation - Fusarium oxysporum.
KEGG pathway fox00531
Class: Metabolism > Glycan biosynthesis and metabolism
